Organism: Chimaeribacter coloradensis. Proteins placed by automatic annotation (unreviewed entries).

Sub-pathway: L-valine from pyruvate
Step 1 of 4: acetolactate synthase (EC 2.2.1.6). Genes: CYR32_18545 (A0A2N5DUK1), CYR32_05760 (A0A2N5E9A5), CYR32_05765 (A0A2N5E9R1)
  2 pyruvate + H(+) = (2S)-2-acetolactate + CO2 [RHEA:25249]
Step 2 of 4: ketol-acid reductoisomerase (NADP(+)) (EC 1.1.1.86); ketol-acid reductoisomerase [NAD(P)(+)] (EC 1.1.1.383). Genes: ilvC (CYR32_18575, A0A2N5DUK2)
  (2R)-2,3-dihydroxy-3-methylbutanoate + NADP(+) = (2S)-2-acetolactate + NADPH + H(+) [RHEA:22068]
  (2R,3R)-2,3-dihydroxy-3-methylpentanoate + NADP(+) = (S)-2-ethyl-2-hydroxy-3-oxobutanoate + NADPH + H(+) [RHEA:13493]
Step 3 of 4: dihydroxy-acid dehydratase (EC 4.2.1.9). Genes: ilvD (CYR32_18560, A0A2N5DUM1)
  (2R,3R)-2,3-dihydroxy-3-methylpentanoate = (S)-3-methyl-2-oxopentanoate + H2O [RHEA:27694]
  (2R)-2,3-dihydroxy-3-methylbutanoate = 3-methyl-2-oxobutanoate + H2O [RHEA:24809]
Step 4 of 4: branched-chain-amino-acid transaminase (EC 2.6.1.42). Genes: ilvE (CYR32_18555, A0A2N5DUI9)
  L-isoleucine + 2-oxoglutarate = (S)-3-methyl-2-oxopentanoate + L-glutamate [RHEA:24801]
  L-valine + 2-oxoglutarate = 3-methyl-2-oxobutanoate + L-glutamate [RHEA:24813]
  L-leucine + 2-oxoglutarate = 4-methyl-2-oxopentanoate + L-glutamate [RHEA:18321]

Pathway: L-valine biosynthesis (amino-acid biosynthesis) in Chimaeribacter coloradensis.
